Porphyrin and chlorophyll metabolism in Methanosarcina barkeri MS
Subsystem of KBase model GCF_000970025.1, a genome-scale metabolic model of Methanosarcina barkeri MS. It holds 30 reactions and 17 genes.
The model file names no subsystems; reactions are grouped by the subsystem or pathway that their identifiers have in BiGG, VMH, KEGG or MetaCyc, so a group may be only a fragment of its pathway.

- S-Adenosyl-L-methionine + Precorrin 2 <=> S-Adenosyl-homocysteine + H+ + Precorrin 3A in the cytosol. S-Adenosyl-L-methionine:precorrin-4 C20-methyltransferase (EC 2.1.1.130), encoded by MSBRM_RS16850.
- S-Adenosyl-L-methionine + Cobalt-precorrin 4 <=> S-Adenosyl-homocysteine + H+ + Cobalt-precorrin 5 in the cytosol. cobalt-precorrin-4 methyltransferase (EC 2.1.1.133), encoded by MSBRM_RS16855.
- S-Adenosyl-L-methionine + Precorrin 4 <=> S-Adenosyl-homocysteine + H+ + Precorrin 5 in the cytosol. S-adenosyl-L-methionine:precorrin-4 C11 methyltransferase (EC 2.1.1.133), encoded by MSBRM_RS16855.
- S-Adenosyl-L-methionine + Precorrin 3B <=> S-Adenosyl-homocysteine + 2 H+ + Precorrin 4 in the cytosol. S-Adenosyl-L-methionine:precorrin-3B C17-methyltransferase (EC 2.1.1.131), encoded by cobJ.
- S-Adenosyl-L-methionine + Cobalt-precorrin 3 <=> S-Adenosyl-homocysteine + Cobalt-precorrin 4 in the cytosol. precorrin-3B C17-methyltransferase (EC 2.1.1.131), encoded by cobJ.
- ATP + H+ + Cob(I)yrinate diamide <=> Triphosphate + Adenosyl cobyrinate diamide in the cytosol. ATP:cob(I)yrinic acid-a,c-diamide Cobeta-adenosyltransferase (EC 2.5.1.17), encoded by MSBRM_RS01035.
- ATP + H+ + Cobinamide <=> Triphosphate + Adenosyl cobinamide in the cytosol. ATP:cobinamide Cobeta-adenosyltransferase (EC 2.5.1.17), encoded by MSBRM_RS01035.
- 1-Aminopropan-2-ol + Adenosylcobyric acid <=> H2O + Adenosyl cobinamide in the cytosol. adenosylcobinamide amidohydrolase (EC 3.5.1.90), encoded by MSBRM_RS10560.
- ATP + 1-Aminopropan-2-ol + Adenosylcobyric acid <=> ADP + Phosphate + H+ + Adenosyl cobinamide in the cytosol. adenosylcobyric acid:(R)-1-aminopropan-2-ol ligase (ADP-forming) (EC 6.3.1.10), encoded by MSBRM_RS04530.
- ATP + Adenosyl cobinamide => ADP + H+ + Adenosyl cobinamide phosphate in the cytosol. Adenosyl cobinamide kinase (EC 2.7.1.156), no gene assigned.
- ATP + (R)-1-Aminopropan-2-yl phosphate + Adenosylcobyric acid <=> ADP + Phosphate + H+ + Adenosyl cobinamide phosphate in the cytosol. adenosylcobyric acid:(R)-1-aminopropan-2-yl phosphate ligase (EC 6.3.1.10), encoded by MSBRM_RS04530.
- GTP + Adenosyl cobinamide phosphate => PPi + H+ + Adenosylcobinamide-GDP in the cytosol. Adenosyl cobinamide phosphate guanyltransferase (EC 2.7.7.62), no gene assigned.
- alpha-Ribazole + Adenosylcobinamide-GDP <=> H+ + GMP + Calomide in the cytosol. Adenosylcobalamin 5'-phosphate synthase (EC 2.7.8.26), encoded by cobS.
- 4 H2O + 4 ATP + 4 L-Glutamine + Adenosyl cobyrinate diamide <=> 4 ADP + 4 Phosphate + 4 L-Glutamate + 4 H+ + Adenosylcobyric acid in the cytosol. adenosylcobyric acid synthase (glutamine-hydrolysing) (EC 6.3.5.10), encoded by MSBRM_RS12020.
- ATP + L-Glutamate + tRNA-Glu => PPi + AMP + H+ + L-Glutamyl-tRNA-Glu in the cytosol. L-Glutamate:tRNA(Glu) ligase (AMP-forming) (EC 6.1.1.17, 6.1.1.24), encoded by MSBRM_RS02235.
- NADPH + H+ + L-Glutamyl-tRNA-Glu <=> NADP + L-Glutamate1-semialdehyde + tRNA-Glu in the cytosol. L-glutamate-semialdehyde: NADP+ oxidoreductase(L-glutamyl-tRNA(Glu)-forming) (EC 1.2.1.70), encoded by hemA.
- 5-Aminolevulinate <=> L-Glutamate1-semialdehyde in the cytosol. (S)-4-Amino-5-oxopentanoate 4,5-aminomutase (EC 5.4.3.8), encoded by hemL.
- 2 5-Aminolevulinate => 2 H2O + H+ + Porphobilinogen in the cytosol. 5-aminolevulinate hydro-lyase (adding 5-aminolevulinate and cyclizing; porphobilinogen-forming) (EC 4.2.1.24), encoded by hemB.
- H2O + 4 Porphobilinogen => 4 NH3 + Hydroxymethylbilane in the cytosol. porphobilinogen:(4-[2-carboxyethyl]-3-[carboxymethyl]pyrrol-2-yl)methyltransferase (hydrolysing) (EC 2.5.1.61, 4.3.1.8), encoded by hemC.
- Hydroxymethylbilane <=> H2O + UroporphyrinogenIII in the cytosol. Hydroxymethylbilane hydro-lyase(cyclizing) (EC 4.2.1.75), encoded by MSBRM_RS03655.
- 4 H+ + UroporphyrinogenIII => 4 CO2 + CoproporphyrinogenIII in the cytosol. Uroporphyrinogen-III carboxy-lyase (EC 4.1.1.37), no gene assigned.
- H+ + L-Threonine phosphate => CO2 + (R)-1-Aminopropan-2-yl phosphate in the cytosol. L-threonine-O-3-phosphate carboxy-lyase (EC 4.1.1.81), encoded by cobD.
- 2 H+ + Cobalt-precorrin 8 <=> Cobyrinate in the cytosol. precorrin-8X methylmutase (EC 5.4.1.2, 5.4.99.60), encoded by MSBRM_RS16875.
- Nicotinate ribonucleotide + Dimethylbenzimidazole <=> H+ + Niacin + alpha-Ribazole 5'-phosphate in the cytosol. Nicotinate-nucleotide:dimethylbenzimidazole phospho-D-ribosyltransferase (EC 2.4.2.21), encoded by cobT.
- H2O + alpha-Ribazole 5'-phosphate => Phosphate + alpha-Ribazole in the cytosol. alpha-ribazole 5-phosphate phosphatase (EC 3.1.3.73), no gene assigned.
- 3 H+ + Precorrin 8 <=> Hydrogenobyrinate in the cytosol. Precorrin 8X 11,12-methylmutase (EC 5.4.1.2, 5.4.99.61), encoded by MSBRM_RS16875.
- NAD + Precorrin 2 => NADH + 2 H+ + Sirohydrochlorin in the cytosol. S-Adenosyl-L-methionine:uroporphyrin-III C-methyltransferase (EC 1.3.1.76), no gene assigned.
- Sirohydrochlorin + Fe2+ => 2 H+ + Siroheme in the cytosol. S-Adenosyl-L-methionine:uroporphyrin-III C-methyltransferase (EC 4.99.1.4), no gene assigned.
- 6 H2O + 2 Protoporphyrin => 3 O2 + 2 ProtoporphyrinogenIX in the cytosol. Protoporphyrinogen-IX:oxygen oxidoreductase (EC 1.3.3.4), no gene assigned.
- Protoporphyrin + Fe2+ => Heme + 2 H+ in the cytosol. protoheme ferro-lyase (protoporphyrin-forming) (EC 4.99.1.1), no gene assigned.